A KEGG organism pathway
Organism: Leisingera methylohalidivorans (Prokaryotes > Bacteria > Alphaproteobacteria > Leisingera)
Genes are placed on KEGG's reference pathway by orthology. The organism may not use every step.
Only part of this genome's gene assignments is listed here.

## Genes
METH_20600: ubiquinol-cytochrome C reductase [K00411; EC 7.1.1.8]
METH_08485: arginase [K01476; EC 3.5.3.1]
METH_03380: ornithine decarboxylase [K01581; EC 4.1.1.17]
METH_06585: ornithine decarboxylase [K01581; EC 4.1.1.17]

The pathway described above: Efferocytosis - Leisingera methylohalidivorans
KEGG pathway lmd04148
Class: Cellular Processes > Transport and catabolism
